Alanine and Aspartate Metabolism in Mycobacterium haemophilum DSM 44634 ATCC 29548
Subsystem of EMBL GEMs Mycobacterium haemophilum DSM 44634 ATCC 29548, a genome-scale metabolic model of Mycobacterium haemophilum DSM 44634 ATCC 29548. It holds 7 reactions and 8 genes.
The model file names no subsystems; reactions are grouped by the subsystem or pathway that their identifiers have in BiGG, VMH, KEGG or MetaCyc, so a group may be only a fragment of its pathway.

1. Alanine racemase, EC 5.1.1.1
   L-Alanine <-> D-Alanine  (cytosol)
   Genes: WP_054880621.1

2. L-alanine transaminase, EC 2.6.1.2
   2-Oxoglutarate + L-Alanine <-> L-Glutamate + Pyruvate  (cytosol)
   Genes: WP_047314977.1

3. Aspartate transaminase, EC 2.6.1.1
   2-Oxoglutarate + L-Aspartate <-> L-Glutamate + Oxaloacetate  (cytosol)
   Genes: WP_047314977.1 or WP_047316870.1 or WP_054879240.1

4. L-asparaginase, EC 3.5.1.38
   L-Asparagine + H2O -> L-Aspartate + Ammonium  (periplasm)
   Genes: WP_054879158.1

5. L-asparaginase, EC 3.5.1.38
   L-Asparagine + H2O -> L-Aspartate + Ammonium  (cytosol)
   Genes: WP_047313889.1 or WP_054879158.1

6. Asparagine synthase (glutamine-hydrolysing), EC 6.3.5.4
   L-Aspartate + ATP + L-Glutamine + H2O -> AMP + L-Asparagine + L-Glutamate + H+ + Diphosphate  (cytosol)
   Genes: WP_054880930.1

7. L-aspartate oxidase, EC 1.4.3.2
   L-Aspartate + H2O + O2 -> Hydrogen peroxide + Ammonium + Oxaloacetate  (cytosol)
   Genes: WP_047313913.1

Genes: WP_054880621.1, WP_047314977.1, WP_047313889.1, WP_054879158.1, WP_054880930.1, WP_047313913.1, WP_047316870.1, WP_054879240.1